Organism: Photorhabdus namnaonensis. Proteins placed by automatic annotation (unreviewed entries).

Member: phosphatidylglycerol--prolipoprotein diacylglyceryl transferase (EC 2.5.1.145). Genes: lgt (Phpb_04276, A0A1B8YBZ1)
  L-cysteinyl-[prolipoprotein] + a 1,2-diacyl-sn-glycero-3-phospho-(1'-sn-glycerol) = an S-1,2-diacyl-sn-glyceryl-L-cysteinyl-[prolipoprotein] + sn-glycerol 1-phosphate + H(+) [RHEA:56712]

Pathway: lipoprotein biosynthesis (diacylglyceryl transfer) (protein modification) in Photorhabdus namnaonensis.
